Klebsiella pneumoniae 9949

Carbohydrate-active enzymes of this genome, by CAZy family (locus or protein name [GenBank protein]).
Taxonomy ID: 573
Lineage: cellular organisms; Bacteria; Pseudomonadati; Pseudomonadota; Gammaproteobacteria; Enterobacterales; Enterobacteriaceae; Klebsiella; complex; Klebsiella pneumoniae
Glycoside Hydrolases (GH) in 51 proteins; GlycosylTransferases (GT) in 31 proteins; Carbohydrate Esterases (CE) in 3 proteins; Carbohydrate-Binding Modules (CBM) in 8 proteins

GH1
  GSH13_13975 [QIQ90256.1]
  GSH13_15360 [QIQ90455.1]
  GSH13_14930 [QIQ90394.1]
GH2
  GSH13_05575 (fragment) [QIQ89090.1]
GH3
  GSH13_02185 (fragment) [QIQ88620.1]
  GSH13_02180 (NagZ) (fragment) [QIQ88619.1]
GH4
  GSH13_06040 [QIQ89152.1]
  GSH13_04030 [QIQ88872.1]
  GSH13_19740 [QIQ91088.1]
  GSH13_03455 [QIQ88793.1]
  GSH13_21900 [QIQ91404.1]
  GSH13_19360 [QIQ91036.1]
  GSH13_22640 [QIQ91515.1]
GH8
  GSH13_18625 (BcsZ) [QIQ90929.1]
  GSH13_18665 [QIQ90934.1]
GH13
  GSH13_22650 (TreC) [QIQ91517.1]
  GSH13_06910 [QIQ89259.1]
  GSH13_10110 (AmyA) [QIQ89702.1]
  GSH13_18930 [QIQ90973.1]
GH18
  GSH13_03235 [QIQ88763.1]
GH19
  GSH13_12575 [QIQ90046.1]
GH23
  GSH13_21585 [QIQ91357.1]
  GSH13_13060 (MltF) [QIQ90127.1]
  GSH13_04355 [QIQ88921.1]
  GSH13_09490 (EmtA) [QIQ89612.1]
  GSH13_23705 (SltY) [QIQ91669.1]
GH23+CBM50+CBM50
  GSH13_24970 (MltD) [QIQ91851.1]
GH24
  GSH13_02780 [QIQ88695.1]
  GSH13_00930 [QIQ88446.1]
GH31
  GSH13_19370 (YicI) [QIQ91038.1]
GH32
  GSH13_14990 [QIQ92425.1]
GH36
  GSH13_20330 [QIQ91179.1]
GH39
  GSH13_10835 [QIQ89796.1]
GH42
  GSH13_26085 [QIQ92009.1]
GH43
  GSH13_24370 [QIQ91765.1]
GH53
  GSH13_26080 [QIQ92008.1]
GH78
  GSH13_07180 [QIQ89301.1]
GH103
  GSH13_13885 (MltB) [QIQ90240.1]
GH105
  GSH13_09945 [QIQ89684.1]
GH108
  GSH13_03905 [QIQ88857.1]
  GSH13_02470 [QIQ92288.1]
GH186
  GSH13_01965 (MdoG) [QIQ88595.1]
GHnc
  GSH13_18925 [QIQ90972.1]
  GSH13_30745 [QIQ92922.1]
  GSH13_10395 [QIQ89731.1]
  GSH13_29195 [QIQ92712.1]
  GSH13_29650 [QIQ92769.1]
  GSH13_15965 [QIQ90545.1]
GT2
  GSH13_19135 [QIQ91003.1]
  GSH13_21965 (PgaC) [QIQ91415.1]
  GSH13_10715 [QIQ89776.1]
  GSH13_10850 [QIQ89799.1]
  GSH13_19125 [QIQ91001.1]
  GSH13_18445 (ArnC) [QIQ90908.1]
GT4
  GSH13_19120 [QIQ91000.1]
  GSH13_10840 (fragment) [QIQ89797.1]
  GSH13_10720 [QIQ89777.1]
  GSH13_19115 [QIQ90999.1]
  GSH13_10830 [QIQ89795.1]
GT5
  GSH13_18190 (GlgA) [QIQ90878.1]
GT9
  GSH13_19110 (RfaQ) [QIQ90998.1]
  GSH13_19100 [QIQ90997.1]
  GSH13_19085 (RfaC) [QIQ90994.1]
  GSH13_19080 (RfaF) [QIQ90993.1]
GT19
  GSH13_24815 (LpxB) [QIQ91831.1]
GT26
  GSH13_20795 (RffM) [QIQ91248.1]
GT28
  GSH13_24270 (MurG) [QIQ91749.1]
GT30
  GSH13_19130 (WaaA) [QIQ91002.1]
GT35
  GSH13_18140 (MalP) [QIQ90869.1]
  GSH13_18185 (GlgP) [QIQ90877.1]
GT51
  GSH13_24655 (MrcB) [QIQ91805.1]
GT73
  GSH13_19090 [QIQ90995.1]
GT83
  GSH13_18430 (ArnT) [QIQ90906.1]
GT111+GT8
  GSH13_10735 [QIQ89779.1]
GT119
  GSH13_24265 (FtsW) [QIQ91748.1]
GT120
  GSH13_20790 (WzyE) [QIQ91247.1]
GT121
  GSH13_19095 [QIQ90996.1]
GTnc
  GSH13_10845 [QIQ89798.1]
CE4
  GSH13_06615 (PuuE) [QIQ89219.1]
CE8
  GSH13_00335 [QIQ88357.1]
CE11
  GSH13_24300 (LpxC) [QIQ91755.1]
CBM34+GH13
  GSH13_25625 (MalZ) [QIQ91943.1]
CBM41+CBM48+GH13
  GSH13_24635 (PulA) [QIQ91802.1]
CBM48+GH13
  GSH13_18205 (GlgB) [QIQ90880.1]
CBM50
  GSH13_14240 (NlpD) [QIQ90292.1]
  GSH13_09855 (MepM) [QIQ89669.1]
  GSH13_15285 [QIQ90444.1]